# Csa07g060910 targets

Organism: Camelina sativa
Source: PlantRegMap
Method: promoter motif matches that lie in conserved elements or pass the FunTFBS conservation filter

Targets with a functional binding site (FunTFBS) (91):
Csa06g036980, Csa07g061560, Csa20g031700, Csa17g025750, Csa14g011700, Csa12g001490, Csa15g028010, Csa01g015760, Csa01g018400, Csa14g025210, Csa05g035250, Csa11g010420, Csa07g065830, Csa04g011850, Csa12g057420, Csa01g022970, Csa09g081530, Csa08g050700, Csa15g071620, Csa17g014390, Csa11g002480, Csa08g011490, Csa14g002320, Csa09g086260, Csa11g002490,
Csa18g020430, Csa09g088960, Csa15g020420, Csa07g054790, Csa09g098850, Csa17g042100, Csa07g032190, Csa17g037640, Csa16g004120, Csa06g002130, Csa02g005900, Csa16g022900, Csa19g005300, Csa07g017080, Csa17g022560, Csa09g086270, Csa17g001070, Csa10g051820, Csa01g002860, Csa20g036030, Csa11g082680, Csa06g002850, Csa03g014180, Csa03g056860, ECT2,
Csa20g081710, Csa17g013840, Csa14g009010, Csa14g059250, Csa12g002340, Csa06g036990, Csa03g059280, Csa16g044600, Csa11g012270, Csa08g044470, Csa07g029430, Csa16g046420, Csa02g060080, Csa16g015920, Csa01g035490, Csa05g023730, Csa05g068850, Csa03g013630, Csa16g043680, Csa09g087130, Csa20g069000, Csa09g067650, Csa09g004700, Csa02g016140, Csa03g002300,
Csa07g019670, Csa09g067910, Csa10g043200, Csa09g067860, Csa18g009850, Csa14g060510, Csa09g042710, Csa14g012230, Csa17g043580, Csa01g013320, Csa06g052330, Csa09g005070, Csa15g002930, Csa04g042180, Csa08g037570, Csa17g001060
